Clusters of the STRING functional association network
Organism: Streptomyces olivochromogenes
Each line gives the genes, then the name.

KUN50178.1 (Hypothetical protein); KUN49886.1 (Hypothetical protein); KUN49094.1 (Peroxiredoxin); KUN49033.1 (Hypothetical protein); KUN49034.1 (ATP-binding protein); KUN49095.1 (Hypothetical protein); KUN49035.1 (Hypothetical protein); KUN49036.1 (Hypothetical protein); KUN49096.1 (Hypothetical protein); KUN47801.1 (Hypothetical protein); KUN47802.1 (Hypothetical protein); KUN45756.1 (Hypothetical protein); KUN44194.1 (Transcriptional regulator); KUN42778.1 (Aminoglycoside phosphotransferase); KUN42639.1 (Hypothetical protein); KUN41360.1 (Hypothetical protein); KUN37977.1 (Hypothetical protein); KUN36409.1 (Methyltransferase) -> Mostly uncharacterized, incl. Hygromycin-B kinase, and Glycosyl hydrolase family 26
KUN50178.1 (Hypothetical protein); KUN49886.1 (Hypothetical protein); KUN47801.1 (Hypothetical protein); KUN47802.1 (Hypothetical protein); KUN45756.1 (Hypothetical protein); KUN44194.1 (Transcriptional regulator); KUN42778.1 (Aminoglycoside phosphotransferase); KUN42639.1 (Hypothetical protein); KUN41360.1 (Hypothetical protein); KUN37977.1 (Hypothetical protein); KUN36409.1 (Methyltransferase) -> Mostly uncharacterized, incl. Hygromycin-B kinase, and Glycosyl hydrolase family 26
KUN49886.1 (Hypothetical protein); KUN47801.1 (Hypothetical protein); KUN47802.1 (Hypothetical protein); KUN45756.1 (Hypothetical protein); KUN44194.1 (Transcriptional regulator); KUN41360.1 (Hypothetical protein) -> Mixed, incl. Glycosyl hydrolase family 26, and Protein of unknown function DUF6529
KUN50178.1 (Hypothetical protein); KUN42778.1 (Aminoglycoside phosphotransferase); KUN42639.1 (Hypothetical protein); KUN37977.1 (Hypothetical protein); KUN36409.1 (Methyltransferase) -> Mixed, incl. Hygromycin-B kinase, and Polyketide cyclase / dehydrase and lipid transport
KUN49094.1 (Peroxiredoxin); KUN49033.1 (Hypothetical protein); KUN49034.1 (ATP-binding protein); KUN49095.1 (Hypothetical protein); KUN49035.1 (Hypothetical protein); KUN49036.1 (Hypothetical protein); KUN49096.1 (Hypothetical protein) -> Mixed, incl. Putative metallopeptidase domain, and Mycobacterial 4 TMS phage holin, superfamily IV
KUN49187.1 (Phosphotransferase); KUN49090.1 (Hypothetical protein); KUN44048.1 (PRC domain containing protein); KUN44051.1 (Hypothetical protein); KUN42433.1 (Hydrophobic protein); rimM-2 (PRC domain containing protein); KUN36129.1 (Hypothetical protein); KUN36130.1 (Hypothetical protein); KUN36165.1 (Hypothetical protein); KUN32863.1 (Hydrophobic protein); KUN32864.1 (PRC domain containing protein); KUN32865.1 (RNA polymerase subunit sigma) -> Mixed, incl. Bacterial photosynthetic reaction centre, H-chain, C-terminal, and Hygromycin-B kinase
KUN49187.1 (Phosphotransferase); KUN49090.1 (Hypothetical protein); KUN44048.1 (PRC domain containing protein); KUN44051.1 (Hypothetical protein); KUN42433.1 (Hydrophobic protein); rimM-2 (PRC domain containing protein) -> Bacterial photosynthetic reaction centre, H-chain, C-terminal, and Hygromycin-B kinase
KUN49026.1 (Transcriptional regulator); KUN49093.1 (Hypothetical protein); KUN49027.1 (Hypothetical protein); KUN47692.1 (D-alanyl-D-alanine dipeptidase); KUN47693.1 (NUDIX hydrolase); KUN46133.1 (Hypothetical protein); KUN43428.1 (Hypothetical protein); KUN43429.1 (Hypothetical protein); AQJ27_35625 (Uncharacterized protein); KUN38764.1 (Dipeptidase); KUN37563.1 (FAD-dependent oxidoreductase); KUN36891.1 (Hypothetical protein) -> Mixed, incl. Dipeptidase, and Viral latency
KUN49026.1 (Transcriptional regulator); KUN49093.1 (Hypothetical protein); KUN49027.1 (Hypothetical protein); KUN46133.1 (Hypothetical protein); AQJ27_35625 (Uncharacterized protein) -> Mixed, incl. Recombinase, and Protein PafC
KUN47893.1 (Metallophosphoesterase); KUN47895.1 (Hypothetical protein); KUN47896.1 (Hypothetical protein); KUN44120.1 (Acyltransferase); AQJ27_41755 (Glyoxalase) -> Mixed, incl. HSP20-like chaperone, and Ferrous iron binding
KUN48734.1 (crotonyl-CoA reductase); KUN48649.1 (Citrate (pro-3S)-lyase); KUN48650.1 (Dehydratase); KUN48651.1 (acyl-CoA dehydrogenase); qor_3-2 (Hypothetical protein) -> Mixed, incl. MaoC like domain, and Citrate lyase beta subunit-like
KUN48737.1 (Hypothetical protein); KUN47297.1 (Hypothetical protein); KUN47298.1 (ArsR family transcriptional regulator); KUN47299.1 (TetR family transcriptional regulator); KUN47300.1 (Hypothetical protein); KUN47301.1 (TetR family transcriptional regulator); KUN44382.1 (Hypothetical protein); pksA (TetR family transcriptional regulator); KUN44384.1 (Alpha/beta hydrolase); KUN44385.1 (Hypothetical protein) -> Mixed, incl. Protein of unknown function DUF4291, and Tetracycline transcriptional regulator, TetR
KUN48737.1 (Hypothetical protein); KUN44382.1 (Hypothetical protein); pksA (TetR family transcriptional regulator); KUN44384.1 (Alpha/beta hydrolase); KUN44385.1 (Hypothetical protein) -> Protein of unknown function DUF4291, and BetI-type transcriptional repressor, C-terminal
KUN47297.1 (Hypothetical protein); KUN47298.1 (ArsR family transcriptional regulator); KUN47299.1 (TetR family transcriptional regulator); KUN47300.1 (Hypothetical protein); KUN47301.1 (TetR family transcriptional regulator) -> Mixed, incl. Tetracycline transcriptional regulator, TetR, and HTH-type transcriptional repressor KstR2, C-terminal
KUN49948.1 (Protein phosphatase); KUN49888.1 (PAS sensor protein); KUN49912.1 (PAS sensor protein); KUN49157.1 (Anti-anti-sigma factor); KUN49162.1 (PAS sensor protein); KUN49268.1 (PAS sensor protein); KUN49377.1 (Diguanylate phosphodiesterase); KUN48957.1 (Hypothetical protein); KUN48610.1 (Protein phosphatase); KUN48015.1 (Transcriptional regulator); KUN48054.1 (ATPase); KUN47411.1 (Protein phosphatase); KUN47690.1 (Diguanylate cyclase); AQJ27_12910 (HATPase_c domain-containing protein); KUN46725.1 (Hypothetical protein); KUN46603.1 (Diguanylate cyclase); KUN46628.1 (Protein phosphatase); KUN46224.1 (PAS sensor protein); KUN46479.1 (Anti-anti-sigma factor); KUN45893.1 (Histidine kinase); KUN45607.1 (Phosphodiesterase); KUN44925.1 (Diguanylate cyclase); KUN45010.1 (Anti-anti-sigma factor); KUN45073.1 (Hypothetical protein); KUN44843.1 (Protein phosphatase); arsI_3 (Anti-anti-sigma factor); KUN44204.1 (Hypothetical protein); KUN43737.1 (PAS domain S-box protein); KUN43738.1 (Histidine kinase); KUN43723.1 (ATP-binding protein); KUN43431.1 (Protein phosphatase); KUN43560.1 (PAS sensor protein); KUN43178.1 (ATPase); arsI_1 (Metal ABC transporter substrate-binding protein); KUN42927.1 (Phosphatase); KUN42951.1 (Hypothetical protein); KUN42648.1 (Diguanylate cyclase); KUN42723.1 (Histidine kinase); rsfB (Hypothetical protein); KUN42510.1 (PAS sensor protein); KUN42474.1 (Protein phosphatase); KUN42449.1 (Protein phosphatase); KUN42131.1 (Hypothetical protein); KUN41757.1 (Hypothetical protein); AQJ27_38765 (ATP-binding protein); KUN41365.1 (Protein phosphatase); KUN40802.1 (Protein phosphatase); KUN40665.1 (Histidine kinase); KUN39712.1 (Hypothetical protein); KUN39714.1 (Hypothetical protein); KUN39462.1 (Phosphatase); KUN39431.1 (Protein phosphatase); KUN39028.1 (Hypothetical protein); KUN36124.1 (Protein phosphatase); KUN35621.1 (Hypothetical protein); KUN35216.1 (Anti-anti-sigma factor); KUN34311.1 (Hypothetical protein); KUN34048.1 (ATPase); KUN33233.1 (Hypothetical protein) -> PAS domain superfamily, and Anti-sigma factor antagonist activity
KUN49948.1 (Protein phosphatase); KUN49912.1 (PAS sensor protein); KUN49157.1 (Anti-anti-sigma factor); KUN49268.1 (PAS sensor protein); KUN48957.1 (Hypothetical protein); KUN48054.1 (ATPase); KUN46725.1 (Hypothetical protein); KUN46628.1 (Protein phosphatase); KUN46479.1 (Anti-anti-sigma factor); KUN45010.1 (Anti-anti-sigma factor); KUN45073.1 (Hypothetical protein); KUN44843.1 (Protein phosphatase); arsI_3 (Anti-anti-sigma factor); KUN44204.1 (Hypothetical protein); KUN43737.1 (PAS domain S-box protein); KUN43723.1 (ATP-binding protein); KUN43431.1 (Protein phosphatase); KUN43560.1 (PAS sensor protein); KUN43178.1 (ATPase); arsI_1 (Metal ABC transporter substrate-binding protein); rsfB (Hypothetical protein); KUN42474.1 (Protein phosphatase); KUN42449.1 (Protein phosphatase); KUN42131.1 (Hypothetical protein); KUN41757.1 (Hypothetical protein); AQJ27_38765 (ATP-binding protein); KUN41365.1 (Protein phosphatase); KUN40802.1 (Protein phosphatase); KUN39712.1 (Hypothetical protein); KUN39714.1 (Hypothetical protein); KUN39431.1 (Protein phosphatase); KUN39028.1 (Hypothetical protein); KUN35621.1 (Hypothetical protein); KUN35216.1 (Anti-anti-sigma factor); KUN34048.1 (ATPase); KUN33233.1 (Hypothetical protein) -> Anti-sigma factor antagonist activity, and PAS fold
KUN49948.1 (Protein phosphatase); KUN49157.1 (Anti-anti-sigma factor); KUN49268.1 (PAS sensor protein); KUN48957.1 (Hypothetical protein); KUN48054.1 (ATPase); KUN46725.1 (Hypothetical protein); KUN46628.1 (Protein phosphatase); KUN46479.1 (Anti-anti-sigma factor); KUN45010.1 (Anti-anti-sigma factor); KUN45073.1 (Hypothetical protein); arsI_3 (Anti-anti-sigma factor); KUN44204.1 (Hypothetical protein); KUN43737.1 (PAS domain S-box protein); KUN43723.1 (ATP-binding protein); KUN43431.1 (Protein phosphatase); KUN43560.1 (PAS sensor protein); KUN43178.1 (ATPase); arsI_1 (Metal ABC transporter substrate-binding protein); rsfB (Hypothetical protein); KUN42474.1 (Protein phosphatase); KUN42449.1 (Protein phosphatase); KUN42131.1 (Hypothetical protein); AQJ27_38765 (ATP-binding protein); KUN41365.1 (Protein phosphatase); KUN40802.1 (Protein phosphatase); KUN39714.1 (Hypothetical protein); KUN39028.1 (Hypothetical protein); KUN35621.1 (Hypothetical protein); KUN35216.1 (Anti-anti-sigma factor); KUN34048.1 (ATPase) -> Anti-sigma factor antagonist activity, and PAS fold
KUN49948.1 (Protein phosphatase); KUN49157.1 (Anti-anti-sigma factor); KUN49268.1 (PAS sensor protein); KUN48054.1 (ATPase); KUN46725.1 (Hypothetical protein); KUN46628.1 (Protein phosphatase); KUN46479.1 (Anti-anti-sigma factor); KUN45010.1 (Anti-anti-sigma factor); arsI_3 (Anti-anti-sigma factor); KUN44204.1 (Hypothetical protein); KUN43737.1 (PAS domain S-box protein); KUN43723.1 (ATP-binding protein); KUN43178.1 (ATPase); arsI_1 (Metal ABC transporter substrate-binding protein); rsfB (Hypothetical protein); KUN42474.1 (Protein phosphatase); KUN42449.1 (Protein phosphatase); KUN42131.1 (Hypothetical protein); AQJ27_38765 (ATP-binding protein); KUN41365.1 (Protein phosphatase); KUN40802.1 (Protein phosphatase); KUN39028.1 (Hypothetical protein); KUN35621.1 (Hypothetical protein); KUN35216.1 (Anti-anti-sigma factor) -> STAS domain, and PAS fold
KUN49948.1 (Protein phosphatase); KUN49157.1 (Anti-anti-sigma factor); KUN49268.1 (PAS sensor protein); KUN48054.1 (ATPase); KUN46725.1 (Hypothetical protein); KUN45010.1 (Anti-anti-sigma factor); KUN43737.1 (PAS domain S-box protein); arsI_1 (Metal ABC transporter substrate-binding protein); rsfB (Hypothetical protein); KUN42474.1 (Protein phosphatase); KUN42449.1 (Protein phosphatase); AQJ27_38765 (ATP-binding protein); KUN40802.1 (Protein phosphatase); KUN39028.1 (Hypothetical protein) -> PAS fold, and STAS domain
KUN49157.1 (Anti-anti-sigma factor); KUN49268.1 (PAS sensor protein); KUN48054.1 (ATPase); KUN46725.1 (Hypothetical protein); KUN45010.1 (Anti-anti-sigma factor); KUN43737.1 (PAS domain S-box protein); AQJ27_38765 (ATP-binding protein); KUN40802.1 (Protein phosphatase) -> Mixed, incl. STAS domain, and PAS fold
KUN49255.1 (phenylacetate--CoA ligase); KUN49256.1 (Phenylacetic acid degradation protein PaaI); KUN49257.1 (Aldehyde dehydrogenase); KUN49258.1 (Catalyzes the thiolytic cleavage of beta-ketoadipyl-CoA to succinate a); KUN49259.1 (enoyl-CoA hydratase); KUN49260.1 (3-hydroxybutyryl-CoA dehydrogenase); paaA (phenylacetate-CoA oxygenase); paaB (phenylacetate-CoA oxygenase); KUN49263.1 (phenylacetate-CoA oxygenase); KUN49264.1 (phenylacetate-CoA oxygenase subunit PaaJ); KUN49265.1 (Phenylacetic acid degradation protein) -> Mixed, incl. Phenylacetate catabolic process, and Phenylacetic acid degradation protein PaaN2
paaA (phenylacetate-CoA oxygenase); paaB (phenylacetate-CoA oxygenase); KUN49263.1 (phenylacetate-CoA oxygenase); KUN49264.1 (phenylacetate-CoA oxygenase subunit PaaJ); KUN49265.1 (Phenylacetic acid degradation protein) -> Phenylacetic acid catabolic protein, and MIP18 family-like
KUN46628.1 (Protein phosphatase); arsI_3 (Anti-anti-sigma factor); KUN44204.1 (Hypothetical protein); KUN43723.1 (ATP-binding protein); KUN43178.1 (ATPase); KUN35621.1 (Hypothetical protein) -> Mixed, incl. Stage II sporulation protein E (SpoIIE), and Protein of unknown function DUF5994
KUN49162.1 (PAS sensor protein); KUN49377.1 (Diguanylate phosphodiesterase); KUN48610.1 (Protein phosphatase); KUN48015.1 (Transcriptional regulator); KUN47411.1 (Protein phosphatase); KUN47690.1 (Diguanylate cyclase); AQJ27_12910 (HATPase_c domain-containing protein); KUN46603.1 (Diguanylate cyclase); KUN46224.1 (PAS sensor protein); KUN45893.1 (Histidine kinase); KUN45607.1 (Phosphodiesterase); KUN44925.1 (Diguanylate cyclase); KUN43738.1 (Histidine kinase); KUN42927.1 (Phosphatase); KUN42951.1 (Hypothetical protein); KUN42648.1 (Diguanylate cyclase); KUN42723.1 (Histidine kinase); KUN42510.1 (PAS sensor protein); KUN40665.1 (Histidine kinase); KUN39462.1 (Phosphatase); KUN36124.1 (Protein phosphatase); KUN34311.1 (Hypothetical protein) -> GGDEF domain, and PAS domain
KUN49162.1 (PAS sensor protein); KUN49377.1 (Diguanylate phosphodiesterase); KUN48015.1 (Transcriptional regulator); KUN47411.1 (Protein phosphatase); KUN47690.1 (Diguanylate cyclase); AQJ27_12910 (HATPase_c domain-containing protein); KUN46603.1 (Diguanylate cyclase); KUN46224.1 (PAS sensor protein); KUN45893.1 (Histidine kinase); KUN45607.1 (Phosphodiesterase); KUN44925.1 (Diguanylate cyclase); KUN43738.1 (Histidine kinase); KUN42927.1 (Phosphatase); KUN42951.1 (Hypothetical protein); KUN42723.1 (Histidine kinase); KUN40665.1 (Histidine kinase); KUN34311.1 (Hypothetical protein) -> GGDEF domain, and GAF domain
KUN49377.1 (Diguanylate phosphodiesterase); KUN47411.1 (Protein phosphatase); KUN47690.1 (Diguanylate cyclase); KUN46603.1 (Diguanylate cyclase); KUN46224.1 (PAS sensor protein); KUN45893.1 (Histidine kinase); KUN45607.1 (Phosphodiesterase); KUN44925.1 (Diguanylate cyclase); KUN42927.1 (Phosphatase); KUN42723.1 (Histidine kinase); KUN40665.1 (Histidine kinase); KUN34311.1 (Hypothetical protein) -> GGDEF domain, and PAS fold-4
KUN47411.1 (Protein phosphatase); KUN45893.1 (Histidine kinase); KUN42927.1 (Phosphatase); KUN42723.1 (Histidine kinase); KUN34311.1 (Hypothetical protein) -> HAMP domain, and PAS fold-4
KUN47690.1 (Diguanylate cyclase); KUN46603.1 (Diguanylate cyclase); KUN45607.1 (Phosphodiesterase); KUN44925.1 (Diguanylate cyclase); KUN40665.1 (Histidine kinase) -> GGDEF domain
KUN46223.1 (Hypothetical protein); KUN45016.1 (Hypothetical protein); KUN44724.1 (ATPase); KUN44480.1 (Regulator); KUN44157.1 (DNA-binding protein); KUN44085.1 (Response regulator receiver protein); KUN43604.1 (Hypothetical protein); KUN43614.1 (Hypothetical protein); KUN42268.1 (Hypothetical protein); KUN39554.1 (Hypothetical protein); KUN38688.1 (Hypothetical protein); KUN35981.1 (Hypothetical protein) -> Sigma factor antagonist activity, and Histidine kinase-like ATPase domain
KUN44724.1 (ATPase); KUN43614.1 (Hypothetical protein); KUN39554.1 (Hypothetical protein); KUN38688.1 (Hypothetical protein); KUN35981.1 (Hypothetical protein) -> Sigma factor antagonist activity, and Histidine kinase-like ATPase domain
KUN45016.1 (Hypothetical protein); KUN44480.1 (Regulator); KUN44157.1 (DNA-binding protein); KUN43604.1 (Hypothetical protein); KUN42268.1 (Hypothetical protein) -> Sigma factor antagonist activity, and Bacterial chemotaxis
phoP (DNA-binding response regulator); KUN48511.1 (Transcriptional regulator); KUN47472.1 (PAS domain-containing sensor histidine kinase); KUN47082.1 (Two-component system response regulator); phoR_1 (Histidine kinase); mprB (Histidine kinase); mprA (Two-component system response regulator); KUN46558.1 (ATPase); KUN46387.1 (Two-component system response regulator); KUN46388.1 (Spermidine synthase); KUN46447.1 (Hypothetical protein); KUN45198.1 (Two-component system response regulator); KUN45201.1 (Histidine kinase); KUN45202.1 (Two-component system response regulator); KUN44874.1 (Histidine kinase); KUN44875.1 (XRE family transcriptional regulator); KUN44595.1 (Two-component system response regulator); prrB (Transcriptional regulator); sigE (RNA polymerase subunit sigma); cseA (Hypothetical protein); cseB (Two-component system response regulator); cseC (Histidine kinase); KUN44394.1 (Two-component system response regulator); KUN44395.1 (Histidine kinase); AQJ27_27585 (DNA-binding response regulator); KUN43739.1 (Histidine kinase); KUN43757.1 (Sulfurtransferase); KUN43758.1 (Cysteine dioxygenase); KUN43764.1 (Two-component system response regulator); KUN43765.1 (Histidine kinase); cutR (Two-component system response regulator); cutS (Histidine kinase); KUN43846.1 (Hypothetical protein); KUN43168.1 (Histidine kinase); KUN43370.1 (Two-component system response regulator); KUN43169.1 (Amino acid transporter); KUN43061.1 (Two-component system response regulator); KUN42491.1 (Hypothetical protein); KUN42492.1 (Two-component system response regulator); KUN42493.1 (Histidine kinase); KUN42494.1 (Hypothetical protein); KUN42158.1 (Histidine kinase); KUN42159.1 (Two-component system response regulator); KUN42160.1 (Teicoplanin resistance protein VanZ); KUN39689.1 (XRE family transcriptional regulator); KUN39726.1 (Kinase); tcrY (Histidine kinase); KUN39482.1 (Two-component system response regulator); AQJ27_42670 (DNA-binding response regulator); KUN39564.1 (Histidine kinase); KUN38963.1 (Two-component system response regulator); KUN38964.1 (Hypothetical protein); KUN36798.1 (Transporter); KUN36781.1 (Two-component system response regulator); phoR_2 (Hypothetical protein) -> Two-component regulatory system, and Signal transduction histidine kinase, dimerisation/phosphoacceptor domain
phoP (DNA-binding response regulator); KUN48511.1 (Transcriptional regulator); KUN47472.1 (PAS domain-containing sensor histidine kinase); KUN47082.1 (Two-component system response regulator); phoR_1 (Histidine kinase); mprB (Histidine kinase); mprA (Two-component system response regulator); KUN46558.1 (ATPase); KUN46387.1 (Two-component system response regulator); KUN46388.1 (Spermidine synthase); KUN46447.1 (Hypothetical protein); KUN45198.1 (Two-component system response regulator); KUN45201.1 (Histidine kinase); KUN45202.1 (Two-component system response regulator); KUN44874.1 (Histidine kinase); KUN44875.1 (XRE family transcriptional regulator); KUN44595.1 (Two-component system response regulator); prrB (Transcriptional regulator); KUN44394.1 (Two-component system response regulator); KUN44395.1 (Histidine kinase); AQJ27_27585 (DNA-binding response regulator); KUN43739.1 (Histidine kinase); cutR (Two-component system response regulator); cutS (Histidine kinase); KUN43846.1 (Hypothetical protein); KUN43168.1 (Histidine kinase); KUN43370.1 (Two-component system response regulator); KUN43169.1 (Amino acid transporter); KUN43061.1 (Two-component system response regulator); KUN42491.1 (Hypothetical protein); KUN42492.1 (Two-component system response regulator); KUN42493.1 (Histidine kinase); KUN42494.1 (Hypothetical protein); KUN42158.1 (Histidine kinase); KUN42159.1 (Two-component system response regulator); KUN42160.1 (Teicoplanin resistance protein VanZ); KUN39689.1 (XRE family transcriptional regulator); KUN39726.1 (Kinase); tcrY (Histidine kinase); KUN39482.1 (Two-component system response regulator); AQJ27_42670 (DNA-binding response regulator); KUN39564.1 (Histidine kinase); KUN38963.1 (Two-component system response regulator); KUN38964.1 (Hypothetical protein); KUN36798.1 (Transporter); KUN36781.1 (Two-component system response regulator); phoR_2 (Hypothetical protein) -> Two-component regulatory system, and Signal transduction histidine kinase, dimerisation/phosphoacceptor domain
phoP (DNA-binding response regulator); KUN48511.1 (Transcriptional regulator); KUN47472.1 (PAS domain-containing sensor histidine kinase); KUN47082.1 (Two-component system response regulator); phoR_1 (Histidine kinase); mprB (Histidine kinase); mprA (Two-component system response regulator); KUN46558.1 (ATPase); KUN46387.1 (Two-component system response regulator); KUN46388.1 (Spermidine synthase); KUN46447.1 (Hypothetical protein); KUN45198.1 (Two-component system response regulator); KUN45201.1 (Histidine kinase); KUN45202.1 (Two-component system response regulator); KUN44874.1 (Histidine kinase); KUN44875.1 (XRE family transcriptional regulator); KUN44595.1 (Two-component system response regulator); prrB (Transcriptional regulator); KUN44394.1 (Two-component system response regulator); KUN44395.1 (Histidine kinase); AQJ27_27585 (DNA-binding response regulator); KUN43739.1 (Histidine kinase); cutR (Two-component system response regulator); cutS (Histidine kinase); KUN43846.1 (Hypothetical protein); KUN43061.1 (Two-component system response regulator); KUN42158.1 (Histidine kinase); KUN42159.1 (Two-component system response regulator); KUN42160.1 (Teicoplanin resistance protein VanZ); KUN39689.1 (XRE family transcriptional regulator); KUN39726.1 (Kinase); tcrY (Histidine kinase); KUN39482.1 (Two-component system response regulator); AQJ27_42670 (DNA-binding response regulator); KUN39564.1 (Histidine kinase); KUN38963.1 (Two-component system response regulator); KUN38964.1 (Hypothetical protein); KUN36798.1 (Transporter); KUN36781.1 (Two-component system response regulator); phoR_2 (Hypothetical protein) -> Two-component regulatory system, and Signal transduction histidine kinase, dimerisation/phosphoacceptor domain
phoP (DNA-binding response regulator); KUN48511.1 (Transcriptional regulator); KUN47472.1 (PAS domain-containing sensor histidine kinase); KUN47082.1 (Two-component system response regulator); phoR_1 (Histidine kinase); mprB (Histidine kinase); mprA (Two-component system response regulator); KUN46447.1 (Hypothetical protein); KUN45198.1 (Two-component system response regulator); KUN45201.1 (Histidine kinase); KUN45202.1 (Two-component system response regulator); KUN44874.1 (Histidine kinase); KUN44875.1 (XRE family transcriptional regulator); KUN44595.1 (Two-component system response regulator); prrB (Transcriptional regulator); KUN44394.1 (Two-component system response regulator); KUN44395.1 (Histidine kinase); AQJ27_27585 (DNA-binding response regulator); KUN43739.1 (Histidine kinase); cutR (Two-component system response regulator); cutS (Histidine kinase); KUN43846.1 (Hypothetical protein); KUN43061.1 (Two-component system response regulator); KUN39689.1 (XRE family transcriptional regulator); KUN39726.1 (Kinase); tcrY (Histidine kinase); KUN39482.1 (Two-component system response regulator); AQJ27_42670 (DNA-binding response regulator); KUN39564.1 (Histidine kinase); KUN38963.1 (Two-component system response regulator); KUN38964.1 (Hypothetical protein); KUN36798.1 (Transporter); KUN36781.1 (Two-component system response regulator); phoR_2 (Hypothetical protein) -> Two-component regulatory system, and Signal transduction histidine kinase, dimerisation/phosphoacceptor domain
phoP (DNA-binding response regulator); KUN48511.1 (Transcriptional regulator); KUN47472.1 (PAS domain-containing sensor histidine kinase); KUN47082.1 (Two-component system response regulator); phoR_1 (Histidine kinase); mprB (Histidine kinase); mprA (Two-component system response regulator); KUN46447.1 (Hypothetical protein); KUN45201.1 (Histidine kinase); KUN45202.1 (Two-component system response regulator); KUN44874.1 (Histidine kinase); KUN44875.1 (XRE family transcriptional regulator); KUN44595.1 (Two-component system response regulator); prrB (Transcriptional regulator); KUN44394.1 (Two-component system response regulator); KUN44395.1 (Histidine kinase); AQJ27_27585 (DNA-binding response regulator); KUN43739.1 (Histidine kinase); KUN43061.1 (Two-component system response regulator); KUN39689.1 (XRE family transcriptional regulator); KUN39726.1 (Kinase); tcrY (Histidine kinase); KUN39482.1 (Two-component system response regulator); AQJ27_42670 (DNA-binding response regulator); KUN39564.1 (Histidine kinase); KUN38963.1 (Two-component system response regulator); KUN38964.1 (Hypothetical protein) -> Two-component regulatory system, and Signal transduction histidine kinase, dimerisation/phosphoacceptor domain
